Organism: Oncorhynchus tshawytscha. Proteins placed by automatic annotation (unreviewed entries).

Sub-pathway: GDP-L-fucose from GDP-alpha-D-mannose
Step 1 of 2: GDP-mannose 4,6-dehydratase (EC 4.2.1.47). Genes: GMDS (A0A8C8F5A8)
  GDP-alpha-D-mannose = GDP-4-dehydro-alpha-D-rhamnose + H2O [RHEA:23820]

Not placed at a step:
Other members. Genes: LOC112251300 (A0A8C8F552), ADA (A0A8C8F594)

Pathway: GDP-L-fucose biosynthesis via de novo pathway (nucleotide-sugar biosynthesis) in Oncorhynchus tshawytscha.
